L-lysine biosynthesis via DAP pathway in Pseudonocardia broussonetiae

Class: Amino-acid biosynthesis. Proteins placed by automatic annotation (unreviewed entries).

Sub-pathway: (S)-tetrahydrodipicolinate from L-aspartate
Step 1 of 4: aspartate kinase (EC 2.7.2.4). Genes: HOP40_06160 (A0A6M6JT51)
  L-aspartate + ATP = 4-phospho-L-aspartate + ADP [RHEA:23776]
Step 2 of 4: aspartate-semialdehyde dehydrogenase (EC 1.2.1.11). Genes: asd (HOP40_06155, A0A6M6JD03)
  L-aspartate 4-semialdehyde + phosphate + NADP(+) = 4-phospho-L-aspartate + NADPH + H(+) [RHEA:24284]
Step 3 of 4: 4-hydroxy-tetrahydrodipicolinate synthase (EC 4.3.3.7). Genes: dapA (HOP40_17060, A0A6M6JH07), dapA (HOP40_16185, A0A6M6JJN8), dapA (HOP40_22250, A0A6M6JLK3)
  L-aspartate 4-semialdehyde + pyruvate = (2S,4S)-4-hydroxy-2,3,4,5-tetrahydrodipicolinate + H2O + H(+) [RHEA:34171]
Step 4 of 4: 4-hydroxy-tetrahydrodipicolinate reductase (EC 1.17.1.8). Genes: dapB (HOP40_17010, A0A6M6JJD5)
  (S)-2,3,4,5-tetrahydrodipicolinate + NADP(+) + H2O = (2S,4S)-4-hydroxy-2,3,4,5-tetrahydrodipicolinate + NADPH + H(+) [RHEA:35331]
  (S)-2,3,4,5-tetrahydrodipicolinate + NAD(+) + H2O = (2S,4S)-4-hydroxy-2,3,4,5-tetrahydrodipicolinate + NADH + H(+) [RHEA:35323]

Sub-pathway: LL-2,6-diaminopimelate from (S)-tetrahydrodipicolinate (succinylase route)
Step 1 of 3: 2,3,4,5-tetrahydropyridine-2,6-dicarboxylate N-succinyltransferase (EC 2.3.1.117). Genes: dapD (HOP40_03180, A0A6M6JCZ7)
  (S)-2,3,4,5-tetrahydrodipicolinate + succinyl-CoA + H2O = (S)-2-succinylamino-6-oxoheptanedioate + CoA [RHEA:17325]

Sub-pathway: DL-2,6-diaminopimelate from LL-2,6-diaminopimelate
Step 1 of 1: diaminopimelate epimerase (EC 5.1.1.7). Genes: dapF (HOP40_17410, A0A6M6JIT7)
  (2S,6S)-2,6-diaminopimelate = meso-2,6-diaminopimelate [RHEA:15393]

Sub-pathway: L-lysine from DL-2,6-diaminopimelate
Step 1 of 1: diaminopimelate decarboxylase (EC 4.1.1.20). Genes: lysA (HOP40_14375, A0A6M6JIX4)
  meso-2,6-diaminopimelate + H(+) = L-lysine + CO2 [RHEA:15101]
